Organism: Rattus norvegicus

Receptors in cell-cell communication lists:
Cadm1 (Cell adhesion molecule 1): listed by ConnectomeDB2025; inferred from the human pair; PMID 15741237, 30131958
Cadm2 (Cell adhesion molecule 2): listed by ConnectomeDB2025; inferred from the human pair; PMID 30131958
[this ligand] (Cell adhesion molecule 3): listed by ConnectomeDB2025; inferred from the human pair; PMID 15741237, 30131958
Cadm4 (Cell adhesion molecule 4): listed by ConnectomeDB2025; inferred from the human pair; PMID 30131958, 33889941
Nectin1: listed by ConnectomeDB2025; inferred from the human pair; PMID 15741237
Nectin3: listed by ConnectomeDB2025; inferred from the human pair; PMID 15741237

Ligand: Cadm3
Protein name: Cell adhesion molecule 3